A KEGG organism pathway
Organism: Saccharolobus shibatae (Prokaryotes > Archaea > Thermoproteota > Saccharolobus)
Genes are placed on KEGG's reference pathway by orthology. The organism may not use every step.

[Reactions]
  Toluate => cis-1,2-Dihydroxy-4-methylcyclohexa-3,5-diene-1-carboxylate. Toluate + Oxygen + NADH + H+ <=> cis-1,2-Dihydroxy-4-methylcyclohexa-3,5-diene-1-carboxylate + NAD+ (R05290, EC 1.14.12.-). Catalysed by benzoate/toluate 1,2-dioxygenase subunit alpha: J5U23_01786, J5U23_01796; benzoate/toluate 1,2-dioxygenase subunit beta: J5U23_01789.
  o-Toluate => 1,2-Dihydroxy-6-methylcyclohexa-3,5-dienecarboxylate. o-Toluate + Oxygen + NADH + H+ <=> 1,2-Dihydroxy-6-methylcyclohexa-3,5-dienecarboxylate + NAD+ (R05428, EC 1.14.12.-). Catalysed by benzoate/toluate 1,2-dioxygenase subunit alpha: J5U23_01786, J5U23_01796; benzoate/toluate 1,2-dioxygenase subunit beta: J5U23_01789.
  m-Methylbenzoate => 1,6-Dihydroxy-5-methylcyclohexa-2,4-dienecarboxylate. m-Methylbenzoate + NADH + Oxygen + H+ <=> 1,6-Dihydroxy-5-methylcyclohexa-2,4-dienecarboxylate + NAD+ (R05665, EC 1.14.12.-). Catalysed by benzoate/toluate 1,2-dioxygenase subunit alpha: J5U23_01786, J5U23_01796; benzoate/toluate 1,2-dioxygenase subunit beta: J5U23_01789.
  Toluate => cis-1,2-Dihydroxy-4-methylcyclohexa-3,5-diene-1-carboxylate. Toluate + Oxygen + NADPH + H+ <=> cis-1,2-Dihydroxy-4-methylcyclohexa-3,5-diene-1-carboxylate + NADP+ (R05291, EC 1.14.12.-). Catalysed by benzoate/toluate 1,2-dioxygenase subunit alpha: J5U23_01786, J5U23_01796; benzoate/toluate 1,2-dioxygenase subunit beta: J5U23_01789.

The pathway described above: Xylene degradation - Saccharolobus shibatae
KEGG pathway sshi00622
Class: Metabolism > Xenobiotics biodegradation and metabolism
